Regulon: Araip.NN61D targets
Species: Arachis ipaensis
Database: PlantRegMap
Method: promoter scan with the factor's binding motif, no further support

Genes with the motif in their promoter (1692):
Araip.000WR, Araip.001P3, Araip.00FD2, Araip.01RC7, Araip.028PN, Araip.029UJ, Araip.0301B, Araip.03JEJ, Araip.03MS6, Araip.03RBH, Araip.049JM, Araip.04DNX, Araip.0550V, Araip.06M22, Araip.07BW1, Araip.07TX1, Araip.07W64, Araip.08AXN, Araip.096J9, Araip.09MS6, Araip.0AE9S, Araip.0B03Z, Araip.0C8GZ, Araip.0D7M1, Araip.0E1MX,
Araip.0F77W, Araip.0G1MU, Araip.0G4JD, Araip.0G6XP, Araip.0G8MF, Araip.0IQ14, Araip.0L3VD, Araip.0M43E, Araip.0MF68, Araip.0ST2B, Araip.0X7YZ, Araip.0YS5Y, Araip.0Z7H8, Araip.0Z82K, Araip.0ZA0G, Araip.10Q84, Araip.10W8M, Araip.11AMG, Araip.11U57, Araip.125PT, Araip.12E24, Araip.12I1X, Araip.13I5K, Araip.143RD, Araip.14RPI,
Araip.14VDU, Araip.14VGD, Araip.15HWR, Araip.15N11, Araip.1618Q, Araip.16L7J, Araip.16S9Q, Araip.17A54, Araip.17FGG, Araip.18DX7, Araip.18PWY, Araip.18QQE, Araip.19BFF, Araip.1A5UE, Araip.1C78H, Araip.1E7AR, Araip.1FK63, Araip.1H4V2, Araip.1L1V5, Araip.1L939, Araip.1MF4B, Araip.1MM96, Araip.1MT39, Araip.1QE2Q, Araip.1R8Y6,
Araip.1SB73, Araip.1T6CR, Araip.1TL1J, Araip.1UH8A, Araip.1V69P, Araip.1V6J8, Araip.1VS6J, Araip.1Y3ZN, Araip.1Y703, Araip.1Z3E6, Araip.1Z559, Araip.20970, Araip.20HUP, Araip.20HX5, Araip.20XEX, Araip.21FPM, Araip.235P7, Araip.23I46, Araip.23J5X, Araip.2487W, Araip.24LNF, Araip.24NCM, Araip.24TKU, Araip.24VS3, Araip.24WNV,
Araip.25J67, Araip.25URQ, Araip.26W3E, Araip.279BZ, Araip.27EZ6, Araip.27Q72, Araip.28KQG, Araip.28VGU, Araip.2CM48, Araip.2D3EB, Araip.2D6WP, Araip.2DH61, Araip.2DK1S, Araip.2ES43, Araip.2F1LM, Araip.2F9YY, Araip.2G38G, Araip.2G5DA, Araip.2G6IA, Araip.2H61M, Araip.2HW6R, Araip.2I21U, Araip.2I6XD, Araip.2IY12, Araip.2J8FN,
Araip.2JM6B, Araip.2KK1Y, Araip.2L6E3, Araip.2LE64, Araip.2M5VK, Araip.2MX5Q, Araip.2Q3WF, Araip.2Q9MF, Araip.2R3UE, Araip.2RE64, Araip.2T9EV, Araip.2TI5X, Araip.2TV8T, Araip.2U1JX, Araip.2U63X, Araip.2X2MM, Araip.2X722, Araip.2Y26M, Araip.2YE37, Araip.2YE6G, Araip.2ZF1Y, Araip.2ZN3C, Araip.304AV, Araip.31342, Araip.31A5N,
Araip.31H6G, Araip.31LBD, Araip.31UA1, Araip.31UR8, Araip.31VEI, Araip.32AS0, Araip.33EMF, Araip.33H23, Araip.33RQP, Araip.363DR, Araip.36QRN, Araip.37423, Araip.37JBR, Araip.38EJ9, Araip.38QD4, Araip.38UGY, Araip.3A1VT, Araip.3AA2M, Araip.3B5W4, Araip.3G0YJ, Araip.3IE6G, Araip.3J72K, Araip.3JJ8N, Araip.3JN5Z, Araip.3L11M,
Araip.3L1I1, Araip.3L1PS, Araip.3L67X, Araip.3M61S, Araip.3M7UD, Araip.3NQ7F, Araip.3PM87, Araip.3Q5XK, Araip.3QA6C, Araip.3T2GY, Araip.3VQ3K, Araip.3WN1Q, Araip.3X7QK, Araip.3Y9L4, Araip.3ZE9X, Araip.3ZG4X, Araip.4036W, Araip.40FIW, Araip.417FY, Araip.41984, Araip.41YI6, Araip.4278J, Araip.42F8E, Araip.435DT, Araip.438FG,
Araip.43EAX, Araip.43I77, Araip.43TCZ, Araip.43XHM, Araip.44JSI, Araip.45GIV, Araip.45X5I, Araip.46M4U, Araip.46T9Q, Araip.473K7, Araip.4786J, Araip.47D4Z, Araip.47NV6, Araip.48ZZE, Araip.49GZ0, Araip.49P2Y, Araip.49Z62, Araip.4B8IV, Araip.4C6Y1, Araip.4D7WA, Araip.4E1UW, Araip.4E5HU, Araip.4E9YI, Araip.4FJ07, Araip.4J20T,
Araip.4K9US, Araip.4KB77, Araip.4L2JI, Araip.4L63G, Araip.4L98G, Araip.4M8U9, Araip.4R6C8, Araip.4SA3R, Araip.4TC6Z, Araip.4TI1J, Araip.4U3RJ, Araip.4U4XM, Araip.4W7XI, Araip.4WI7D, Araip.4XG6H, Araip.4Y0Y0, Araip.4Y1WH, Araip.4Y2LM, Araip.4YN6Q, Araip.50XQG, Araip.514Q3, Araip.51I7D, Araip.52YBX, Araip.53EWD, Araip.545G3,
Araip.54KHI, Araip.55EZJ, Araip.55I7D, Araip.56053, Araip.572XZ, Araip.575TX, Araip.577NJ, Araip.57QC7, Araip.58NSN, Araip.59C16, Araip.59CCI, Araip.59S34, Araip.59ZQQ, Araip.5AX0D, Araip.5C7VT, Araip.5D9MY, Araip.5DF3C, Araip.5E6Y7, Araip.5FU6N, Araip.5I64R, Araip.5IE30, Araip.5JT26, Araip.5JV8M, Araip.5K82A, Araip.5L9X3,
Araip.5MY4R, Araip.5N6XF, Araip.5PK3U, Araip.5PS18, Araip.5R5N0, Araip.5U1FU, Araip.5U4XM, Araip.5U7G7, Araip.5V6AL, Araip.5X1E3, Araip.5YW6Z, Araip.60C80, Araip.60MJA, Araip.60YAZ, Araip.612WY, Araip.613HG, Araip.615R2, Araip.61MS0, Araip.620ZB, Araip.62J85, Araip.62N14, Araip.64B7C, Araip.64DZV, Araip.64F7L, Araip.6517R,
Araip.658SS, Araip.65FRH, Araip.65TK3, Araip.66GM8, Araip.67E64, Araip.67WLC, Araip.68E2K, Araip.68JCT, Araip.68XIP, Araip.68YVT, Araip.6999N, Araip.69QRE, Araip.6D55B, Araip.6D8ZK, Araip.6F19F, Araip.6F20R, Araip.6FC6W, Araip.6FE6S, Araip.6GD3B, Araip.6H6ZT, Araip.6I3DS, Araip.6I3G7, Araip.6I5RA, Araip.6J3RJ, Araip.6JM6I,
Araip.6L5T3, Araip.6L91R, Araip.6LU6S, Araip.6MG4Z, Araip.6NV0D, Araip.6Q4X9, Araip.6R0FW, Araip.6S95Y, Araip.6T3P4, Araip.6VG98, Araip.6W03Z, Araip.6W0J8, Araip.6WY95, Araip.6Y9SX, Araip.6YN2V, Araip.6Z6L8, Araip.6ZN4Z, Araip.6ZZ85, Araip.7095E, Araip.70CFV, Araip.71KZF, Araip.71Z7T, Araip.72682, Araip.72QD7, Araip.72TSZ,
Araip.742BB, Araip.7478P, Araip.74PIQ, Araip.75B5J, Araip.75DC1, Araip.77106, Araip.77WYN, Araip.78G8P, Araip.78R55, Araip.78XZ4, Araip.79ASB, Araip.79B36, Araip.79HSV, Araip.79MQ6, Araip.79P5T, Araip.79SIE, Araip.79UP9, Araip.7AA0S, Araip.7AQ3E, Araip.7AV2D, Araip.7BY80, Araip.7D5HE, Araip.7E90J, Araip.7F1S1, Araip.7HI2H,
Araip.7HW0W, Araip.7IR4A, Araip.7JG0P, Araip.7JJ4S, Araip.7K8EP, Araip.7LY19, Araip.7N6M4, Araip.7P4U9, Araip.7QG2Y, Araip.7QQ9G, Araip.7RE85, Araip.7RK23, Araip.7RL7S, Araip.7S2R9, Araip.7W4LM, Araip.7W8RG, Araip.7X4B0, Araip.7XZ0X, Araip.7YZ6A, Araip.80INE, Araip.80W6T, Araip.80XBW, Araip.80YPT, Araip.817H3, Araip.81DBN,
Araip.82L4V, Araip.83G0C, Araip.83G9Z, Araip.83IVK, Araip.844SD, Araip.852K4, Araip.85GW5, Araip.87EHP, Araip.87NLG, Araip.883VH, Araip.884YM, Araip.887DK, Araip.88K8I, Araip.88P7F, Araip.88TDI, Araip.89SBE, Araip.8A54U, Araip.8A9CR, Araip.8AS9F, Araip.8BP1U, Araip.8C7YX, Araip.8CD8E, Araip.8CP42, Araip.8D8E0, Araip.8DG38,
Araip.8EG6W, Araip.8GJ7U, Araip.8H51Y, Araip.8IG75, Araip.8JJ8B, Araip.8K2DG, Araip.8K8UZ, Araip.8K9GZ, Araip.8L6GV, Araip.8MI9G, Araip.8N4DF, Araip.8N8PB, Araip.8NY60, Araip.8Q3IH, Araip.8S2EC, Araip.8SD3F, Araip.8TA6M, Araip.8U690, Araip.8VN1R, Araip.8VU19, Araip.8WA63, Araip.8WM7T, Araip.8X38S, Araip.8X7VT, Araip.8X9EN,
Araip.8Y88R, Araip.8YP1H, Araip.8YS8Y, Araip.8Z8G7, Araip.913NI, Araip.9358A, Araip.93HW2, Araip.93JWP, Araip.93SDV, Araip.93W5W, Araip.94P5E, Araip.94TJZ, Araip.94ZN6, Araip.95792, Araip.95IJ3, Araip.95SNB, Araip.965E6, Araip.966VL, Araip.96BRD, Araip.96H97, Araip.970Q7, Araip.98DPV, Araip.98PN3, Araip.98Q8H, Araip.99HRF,
Araip.99IZA, Araip.9A3HR, Araip.9AI0X, Araip.9AM0I, Araip.9AS7M, Araip.9CF17, Araip.9D0ML, Araip.9D23M, Araip.9E9BV, Araip.9FY7N, Araip.9H3WY, Araip.9H9A4, Araip.9HJ5A, Araip.9J3I9, Araip.9JQ7E, Araip.9NG6I, Araip.9P5VU, Araip.9R3SB, Araip.9S8V8, Araip.9U5HM, Araip.9VB0F, Araip.9VP23, Araip.9WJ7K, Araip.9XA19, Araip.9Z9XR,
Araip.A0NUW, Araip.A0QTQ, Araip.A0SBA, Araip.A18M4, Araip.A1C73, Araip.A1DLA, Araip.A1X3R, Araip.A204C, Araip.A24ZP, Araip.A28TV, Araip.A2AJ6, Araip.A2UVU, Araip.A2UWQ, Araip.A48AA, Araip.A4AYJ, Araip.A4H6N, Araip.A4LPT, Araip.A4U29, Araip.A4Y4Y, Araip.A5M38, Araip.A5NYB, Araip.A629F, Araip.A6LR1, Araip.A74X8, Araip.A75QC,
Araip.A7AX2, Araip.A7P4U, Araip.A7V2E, Araip.A7WYQ, Araip.A86HC, Araip.A8S33, Araip.A9C1V, Araip.A9PTL, Araip.A9UT9, Araip.A9WEL, Araip.AA5NQ, Araip.AAA73, Araip.AAI0P, Araip.AC35D, Araip.AD77B, Araip.ADA7U, Araip.ADY7C, Araip.AER6S, Araip.AF9G1, Araip.AFF6E, Araip.AG30X, Araip.AHJ9J, Araip.AIK30, Araip.AIW9K, Araip.AK4AV,
Araip.AM0J6, Araip.ANF1Q, Araip.ANM6E, Araip.AP696, Araip.AR7FU, Araip.ARE8G, Araip.AS7FB, Araip.ASA8F, Araip.ASY67, Araip.ATI45, Araip.AU0RS, Araip.AUQ67, Araip.AVK7Q, Araip.AX32F, Araip.AX6A6, Araip.AX964, Araip.AZ4PD, Araip.B0F5J, Araip.B0NA7, Araip.B18UN, Araip.B2DS8, Araip.B2L2C, Araip.B2PYF, Araip.B3ACN, Araip.B3EN3,
Araip.B3H24, Araip.B3LJ0, Araip.B3WBB, Araip.B3ZXX, Araip.B42VV, Araip.B47DN, Araip.B4PPV, Araip.B4RPG, Araip.B4S3B, Araip.B5XDV, Araip.B7TTA, Araip.B82I6, Araip.B8VKR, Araip.BB10H, Araip.BCA1E, Araip.BD0HS, Araip.BD3RX, Araip.BD51K, Araip.BF9RD, Araip.BH62W, Araip.BH9WJ, Araip.BI5XQ, Araip.BII78, Araip.BJ6HU, Araip.BJM1C,
Araip.BL2WM, Araip.BLS5J, Araip.BN4Y0, Araip.BN5I1, Araip.BQ69A, Araip.BQI2P, Araip.BSM4X, Araip.BSR48, Araip.BU651, Araip.BV2NP, Araip.BV2V7, Araip.BW8DC, Araip.BXW9V, Araip.BZ4NA, Araip.C1AWR, Araip.C2GKH, Araip.C2M6I, Araip.C351P, Araip.C3783, Araip.C3NRT, Araip.C4G6A, Araip.C4GMC, Araip.C4RT3, Araip.C5145, Araip.C5EKS,
Araip.C5IZ7, Araip.C619N, Araip.C61HQ, Araip.C6CID, Araip.C7CXI, Araip.C9ASY, Araip.C9YWV, Araip.CCF9L, Araip.CD8XS, Araip.CI0NE, Araip.CL10A, Araip.CL7PQ, Araip.CLK0K, Araip.CMI3L, Araip.CP0XF, Araip.CQY6V, Araip.CR8SJ, Araip.CRS0B, Araip.CRX3T, Araip.CS9Y3, Araip.CT12L, Araip.CU3D7, Araip.CU8L0, Araip.CU8WS, Araip.CUS24,
Araip.CV4V1, Araip.CV94V, Araip.CVV6X, Araip.CX0EJ, Araip.CXG57, Araip.CYW8T, Araip.D0KPG, Araip.D12QQ, Araip.D19R8, Araip.D1SX8, Araip.D4AHE, Araip.D5298, Araip.D52D9, Araip.D5A51, Araip.D5BTT, Araip.D6MMB, Araip.D7BWM, Araip.D814V, Araip.D91QG, Araip.D971E, Araip.D9NTI, Araip.D9T95, Araip.DAL9A, Araip.DB6DZ, Araip.DBI2P,
Araip.DCJ5P, Araip.DD1VL, Araip.DE9HD, Araip.DER8T, Araip.DF4Y7, Araip.DFH6E, Araip.DG5P9, Araip.DJ263, Araip.DK6KG, Araip.DL3JN, Araip.DMF9A, Araip.DMI2F, Araip.DNP2Q, Araip.DNT82, Araip.DSD84, Araip.DU7GL, Araip.DV5FU, Araip.DW4Q4, Araip.DXU98, Araip.DY62Y, Araip.DZ5H3, Araip.DZ6PX, Araip.E0D6J, Araip.E0VX9, Araip.E13W5,
Araip.E2BMF, Araip.E2CA9, Araip.E3LGC, Araip.E44AI, Araip.E4HN1, Araip.E5BVS, Araip.E5YRJ, Araip.E6C5N, Araip.E6J32, Araip.E7KJ4, Araip.E874C, Araip.E8QCC, Araip.E92AK, Araip.EA18D, Araip.EC6JX, Araip.EDZ40, Araip.EEM6X, Araip.EG0VP, Araip.EG81N, Araip.EHB29, Araip.EI20A, Araip.EIZ3H, Araip.EJ0N1, Araip.EK9Q1, Araip.EKV5P,
Araip.EL948, Araip.EM1U3, Araip.EM5KM, Araip.EM5UC, Araip.EN4UY, Araip.EP0SE, Araip.EQ5RE, Araip.EQS4A, Araip.ER1FK, Araip.ERT09, Araip.ESB13, Araip.ET8DJ, Araip.EV8HR, Araip.EWD02, Araip.EY34C, Araip.EZS2B, Araip.EZU9C, Araip.F08AM, Araip.F0RXE, Araip.F0UD5, Araip.F18FE, Araip.F18V2, Araip.F1S7G, Araip.F1X12, Araip.F31M9,
Araip.F3J69, Araip.F47JU, Araip.F4DQZ, Araip.F6GTX, Araip.F6J6B, Araip.F6SJN, Araip.F6VNT, Araip.F6XC6, Araip.F8718, Araip.F886M, Araip.F8A39, Araip.F8RKD, Araip.F9GZL, Araip.FA75Y, Araip.FE18M, Araip.FEY2H, Araip.FF95Q, Araip.FG36I, Araip.FG5NZ, Araip.FGD5D, Araip.FGK8H, Araip.FH1C1, Araip.FI3VK, Araip.FK2Y0, Araip.FKW4L,
Araip.FM1W0, Araip.FM4II, Araip.FN27R, Araip.FP1DA, Araip.FP4M8, Araip.FQ6PP, Araip.FRI7H, Araip.FTW55, Araip.FU667, Araip.FUG1X, Araip.FUR3L, Araip.FV54T, Araip.FW2V5, Araip.FW6PM, Araip.FWQ8E, Araip.FX5SI, Araip.FXK0T, Araip.FXL8U, Araip.FYN1T, Araip.FZ0HF, Araip.FZA03, Araip.FZW6D, Araip.G0878, Araip.G0GB3, Araip.G1DSL,
Araip.G2WXB, Araip.G2Y5Q, Araip.G34L7, Araip.G3AL4, Araip.G3EM2, Araip.G3H57, Araip.G3RW4, Araip.G3TBF, Araip.G4GUE, Araip.G523S, Araip.G5HV7, Araip.G62EL, Araip.G6E1Z, Araip.G6LPB, Araip.G7L08, Araip.G8FLF, Araip.G90PA, Araip.G99TB, Araip.GD3PG, Araip.GD59T, Araip.GD6JI, Araip.GE8V5, Araip.GFL5T, Araip.GG0T2, Araip.GG6SL,
Araip.GH2X2, Araip.GH9X1, Araip.GHY5J, Araip.GIZ2X, Araip.GK787, Araip.GL06B, Araip.GLD86, Araip.GM531, Araip.GMK4M, Araip.GNV0U, Araip.GNX8T, Araip.GP1U0, Araip.GQI1J, Araip.GRB9D, Araip.GS7YJ, Araip.GSF51, Araip.GV80G, Araip.GVH0P, Araip.GVH79, Araip.GW6DK, Araip.GY3ZU, Araip.GYV1E, Araip.GZD9C, Araip.H0VKV, Araip.H1F7B,
Araip.H1H6W, Araip.H1XEV, Araip.H25VA, Araip.H38XD, Araip.H444F, Araip.H48JL, Araip.H4N9E, Araip.H4QT2, Araip.H52C0, Araip.H52YU, Araip.H55D8, Araip.H5MKA, Araip.H60UK, Araip.H618Q, Araip.H6S1B, Araip.H778C, Araip.H7QTQ, Araip.H81H9, Araip.H9E0F, Araip.HA6TQ, Araip.HEI1D, Araip.HEP99, Araip.HF1KP, Araip.HGA1J, Araip.HHQ1S,
Araip.HJ21V, Araip.HJK02, Araip.HLU3G, Araip.HN4AX, Araip.HQ9VR, Araip.HSC8N, Araip.HTG9W, Araip.HTL68, Araip.HTR97, Araip.HU9EV, Araip.HUY3C, Araip.HV077, Araip.HVI5H, Araip.HW40V, Araip.HW7D3, Araip.HW8E3, Araip.HY2YI, Araip.HYL6I, Araip.HZ3EZ, Araip.HZM02, Araip.HZY4E, Araip.I0WHP, Araip.I0X2E, Araip.I1L37, Araip.I1LYJ,
Araip.I1M4U, Araip.I269H, Araip.I272C, Araip.I2Y83, Araip.I35QI, Araip.I37ZS, Araip.I3Y6R, Araip.I5203, Araip.I71AR, Araip.I7ZGU, Araip.I9MMX, Araip.I9ZJ3, Araip.IAX0I, Araip.IBY9P, Araip.ICJ9D, Araip.ID4JA, Araip.IDP0X, Araip.IDZ3P, Araip.IE9MU, Araip.IK9K9, Araip.IN8QT, Araip.IP703, Araip.IP7JB, Araip.IPD6U, Araip.IQJ07,
Araip.IT82Y, Araip.IU6WS, Araip.IW3PK, Araip.IW9L2, Araip.IY4FZ, Araip.IYX8B, Araip.IZL43, Araip.J0GLY, Araip.J17WG, Araip.J2TZS, Araip.J32EY, Araip.J35P9, Araip.J404K, Araip.J4IJS, Araip.J4RXP, Araip.J5DRE, Araip.J5N6U, Araip.J5ZP0, Araip.J6FQT, Araip.J77NE, Araip.J7B7U, Araip.J7DF8, Araip.J7XBC, Araip.J9S3U, Araip.JB7EU,
Araip.JBQ86, Araip.JC7RA, Araip.JC7Y8, Araip.JC953, Araip.JCI5R, Araip.JD7VU, Araip.JFP0K, Araip.JG29K, Araip.JG3WL, Araip.JGZ8D, Araip.JKM82, Araip.JKW2I, Araip.JLE70, Araip.JMV2S, Araip.JPR65, Araip.JQ3TW, Araip.JQW67, Araip.JR8N9, Araip.JRU8P, Araip.JS7DG, Araip.JS7X1, Araip.JSE66, Araip.JSP1A, Araip.JSZ36, Araip.JU62G,
Araip.JU9YN, Araip.JV78K, Araip.JVL4R, Araip.JW9NE, Araip.JWL7L, Araip.JX1DN, Araip.K0TZJ, Araip.K1ILW, Araip.K1SZB, Araip.K394P, Araip.K65JZ, Araip.K6P7L, Araip.K754F, Araip.K7BDB, Araip.K85GL, Araip.K8EN4, Araip.K9352, Araip.KA17U, Araip.KC1IS, Araip.KCG3E, Araip.KCK8F, Araip.KCY11, Araip.KD23G, Araip.KD2W1, Araip.KD3KX,
Araip.KDI4V, Araip.KE9TK, Araip.KG67D, Araip.KI3IL, Araip.KJ776, Araip.KK2FA, Araip.KK5LI, Araip.KL33S, Araip.KLD9K, Araip.KM7FS, Araip.KQ8YF, Araip.KRE4F, Araip.KS3A6, Araip.KSG9E, Araip.KT1I1, Araip.KTN2B, Araip.KU50L, Araip.KVK5Q, Araip.KW08V, Araip.KW598, Araip.KWT1V, Araip.KXV0D, Araip.KYJ1N, Araip.KZ32L, Araip.KZW5B,
Araip.L03GB, Araip.L0CEY, Araip.L0XMQ, Araip.L153Y, Araip.L1GR6, Araip.L1QE4, Araip.L25X8, Araip.L28UC, Araip.L2PGS, Araip.L2R4X, Araip.L2RNJ, Araip.L2RTT, Araip.L2WQM, Araip.L4UH5, Araip.L51CJ, Araip.L5P6U, Araip.L5PVW, Araip.L6U69, Araip.L6WEG, Araip.L79YK, Araip.L7HAD, Araip.L7U54, Araip.L7ZFQ, Araip.L904H, Araip.L97JI,
Araip.LA2BG, Araip.LA8JN, Araip.LCI4I, Araip.LCN74, Araip.LF87I, Araip.LG0AB, Araip.LH5XD, Araip.LJC0I, Araip.LK4NN, Araip.LKG7G, Araip.LL0W0, Araip.LL6FJ, Araip.LL7UR, Araip.LLN2U, Araip.LLX1Z, Araip.LM302, Araip.LP6S7, Araip.LPE2K, Araip.LQ3KE, Araip.LRG4I, Araip.LSE6T, Araip.LTH59, Araip.LU00V, Araip.LU396, Araip.LU6MK,
Araip.LUM06, Araip.LV6XR, Araip.LVH57, Araip.LXK9L, Araip.LXT0U, Araip.LXW9G, Araip.LZI2B, Araip.LZN21, Araip.M07SY, Araip.M0E0U, Araip.M2TSH, Araip.M3EG0, Araip.M3JCQ, Araip.M48BY, Araip.M5132, Araip.M63K8, Araip.M8IRH, Araip.M9MX4, Araip.M9VNK, Araip.MA0TE, Araip.MA210, Araip.MB467, Araip.MC00W, Araip.MDH6Q, Araip.ME24C,
Araip.MGE8C, Araip.MGW36, Araip.MJE46, Araip.MJT6H, Araip.MK8EH, Araip.MKC7R, Araip.MKK8M, Araip.MKR00, Araip.MLY8R, Araip.MNW0W, Araip.MP5BD, Araip.MUK84, Araip.MW082, Araip.MW4HG, Araip.MWE01, Araip.MZ34X, Araip.N1ACS, Araip.N2C12, Araip.N2RSK, Araip.N2WA8, Araip.N3LVV, Araip.N40QT, Araip.N4CW3, Araip.N4FNI, Araip.N681H,
Araip.N6N4K, Araip.N6NUP, Araip.N76B5, Araip.N7BTM, Araip.N7RGK, Araip.N7W52, Araip.N8J8H, Araip.N9EX2, Araip.N9GFE, Araip.N9KTL, Araip.NA9BC, Araip.NCI5S, Araip.NF503, Araip.NH4QU, Araip.NHJ8U, Araip.NI51L, Araip.NI6X4, Araip.NL6AM, Araip.NLG9M, Araip.NLH93, Araip.NLJ4B, Araip.NLK0L, Araip.NN4C8, Araip.NNB9H, Araip.NQG7X,
Araip.NR18F, Araip.NR5B5, Araip.NT63I, Araip.NTF4Q, Araip.NX9LF, Araip.NXX5Y, Araip.NY5S6, Araip.P0LZ1, Araip.P0MKL, Araip.P0W0R, Araip.P1T6C, Araip.P20NI, Araip.P35BF, Araip.P3AGE, Araip.P3BTZ, Araip.P3X4Z, Araip.P4UU9, Araip.P5Z86, Araip.P6D1W, Araip.P755X, Araip.P79SS, Araip.P81AY, Araip.P89J0, Araip.P8QST, Araip.P8XPQ,
Araip.P959S, Araip.PA2TQ, Araip.PA315, Araip.PA7VE, Araip.PAL72, Araip.PBB5E, Araip.PC7F3, Araip.PE3FP, Araip.PF10Q, Araip.PF9C2, Araip.PFN86, Araip.PG39S, Araip.PHQ92, Araip.PI1LJ, Araip.PI5P7, Araip.PIP5Q, Araip.PIW91, Araip.PJ399, Araip.PJ656, Araip.PJ8TX, Araip.PK6CY, Araip.PLA9S, Araip.PP9QH, Araip.PQ1IP, Araip.PQA2W,
Araip.PR810, Araip.PT8J3, Araip.PU0V9, Araip.PW588, Araip.PX7ND, Araip.PYU91, Araip.Q0PDK, Araip.Q0SP8, Araip.Q12TV, Araip.Q1BEW, Araip.Q2F4W, Araip.Q2JEB, Araip.Q2JPR, Araip.Q2KHW, Araip.Q2QGM, Araip.Q346I, Araip.Q352V, Araip.Q36FM, Araip.Q3D7Q, Araip.Q3DGS, Araip.Q42SH, Araip.Q4HPA, Araip.Q4HT6, Araip.Q5DB1, Araip.Q5FHC,
Araip.Q5VU7, Araip.Q6R0G, Araip.Q756V, Araip.Q7H3V, Araip.Q7KIK, Araip.Q99H0, Araip.Q9QL8, Araip.Q9TXG, Araip.QAK0G, Araip.QE1HM, Araip.QE5ZB, Araip.QFM9W, Araip.QGC7Y, Araip.QH4UR, Araip.QL2G4, Araip.QM4D8, Araip.QM7IV, Araip.QP80U, Araip.QP8YP, Araip.QQY5R, Araip.QR2Y2, Araip.QR7NH, Araip.QRK37, Araip.QRV7L, Araip.QW9LJ,
Araip.QXZ7K, Araip.QY9XJ, Araip.QYG0F, Araip.R12MZ, Araip.R264J, Araip.R2BZI, Araip.R2UGU, Araip.R2XFF, Araip.R4HJN, Araip.R5FYB, Araip.R5GIS, Araip.R5RAG, Araip.R61BH, Araip.R6M5A, Araip.R86UC, Araip.R86Y3, Araip.R89HK, Araip.R8JV4, Araip.R9899, Araip.R9VHK, Araip.RA1B9, Araip.RB8XJ, Araip.RBU1S, Araip.RBW9W, Araip.RC0HK,
Araip.RC9AW, Araip.RCC8J, Araip.RDB35, Araip.RDX4A, Araip.REE5X, Araip.RF9F6, Araip.RG4Q1, Araip.RGB10, Araip.RN02Z, Araip.RPB7A, Araip.RR209, Araip.RRA6R, Araip.RRE4W, Araip.RT1VC, Araip.RT6FK, Araip.RTJ8L, Araip.RTX2B, Araip.RU2WF, Araip.RU42E, Araip.RUD4I, Araip.RUQ6N, Araip.RX4XD, Araip.RXB83, Araip.RYT6F, Araip.S09YC,
Araip.S0E50, Araip.S0T1A, Araip.S0TFW, Araip.S13M1, Araip.S159U, Araip.S1NUT, Araip.S1RHU, Araip.S2947, Araip.S2H6G, Araip.S2IXN, Araip.S2QEB, Araip.S2TBM, Araip.S2TUB, Araip.S30YF, Araip.S32XT, Araip.S3DLU, Araip.S3M1C, Araip.S44A4, Araip.S4DZJ, Araip.S4KVV, Araip.S4T15, Araip.S5IN3, Araip.S6YA0, Araip.S7AV6, Araip.S7L1T,
Araip.S8SZE, Araip.S8ZYY, Araip.S9FRK, Araip.S9NSP, Araip.SAQ02, Araip.SAT3V, Araip.SBC75, Araip.SC09P, Araip.SD467, Araip.SD4UW, Araip.SDR89, Araip.SE9DS, Araip.SEZ68, Araip.SHD8S, Araip.SI9K6, Araip.SIG45, Araip.SJ1WA, Araip.SK0NG, Araip.SK7Q2, Araip.SLJ5F, Araip.SM4VG, Araip.SM7N6, Araip.SMI4I, Araip.SN69I, Araip.SP3D3,
Araip.SQN3B, Araip.SR5HV, Araip.SR6UW, Araip.ST7YC, Araip.SUY4X, Araip.SVN4N, Araip.SX16H, Araip.SY5KV, Araip.T043C, Araip.T15Z8, Araip.T17P5, Araip.T1BP8, Araip.T1WVL, Araip.T280I, Araip.T2BSJ, Araip.T2D4X, Araip.T2JPC, Araip.T2RIK, Araip.T2UX1, Araip.T2WNF, Araip.T32RG, Araip.T3DBW, Araip.T3E7Q, Araip.T3LUX, Araip.T3TTQ,
Araip.T4IG6, Araip.T587R, Araip.T5GZ8, Araip.T5J7N, Araip.T5Y5K, Araip.T65W7, Araip.T68FX, Araip.T6UB6, Araip.T6WQQ, Araip.T7036, Araip.T7CKW, Araip.T7KDL, Araip.T7T1I, Araip.T8K38, Araip.T94UV, Araip.TAW9E, Araip.TBR7A, Araip.TE2XH, Araip.TF28Z, Araip.TFB0E, Araip.TH9MV, Araip.TIN74, Araip.TJ4SX, Araip.TJ7FV, Araip.TLJ74,
Araip.TME8J, Araip.TP226, Araip.TQ37A, Araip.TQ871, Araip.TQF5F, Araip.TS8P6, Araip.TU2YQ, Araip.TUE3E, Araip.TV2WR, Araip.TV5CN, Araip.TV6SE, Araip.TVJ2C, Araip.TW39W, Araip.TWL6Y, Araip.TXW4U, Araip.TY0CK, Araip.TY0LX, Araip.TYC50, Araip.TZ97W, Araip.TZ9UD, Araip.U0W6U, Araip.U0ZKP, Araip.U26LB, Araip.U2WA0, Araip.U3R1R,
Araip.U3UAP, Araip.U525T, Araip.U5NKT, Araip.U78ME, Araip.U7EB4, Araip.U7H1Q, Araip.U7SCX, Araip.U7Z2K, Araip.U8CTQ, Araip.U8CYP, Araip.U9D61, Araip.U9N1U, Araip.U9Y4R, Araip.UDC3Q, Araip.UDY7U, Araip.UEG37, Araip.UEW74, Araip.UGD52, Araip.UHZ8X, Araip.UI4ZB, Araip.UI5T6, Araip.UJ65V, Araip.UJ6CM, Araip.UJ8LG, Araip.UKM5Q,
Araip.UL3GH, Araip.UN61H, Araip.UP4C0, Araip.UP653, Araip.UPW51, Araip.UR8PC, Araip.US3ES, Araip.US71K, Araip.UT0C7, Araip.UT77N, Araip.UU0WI, Araip.UU7KH, Araip.UU90F, Araip.UV12P, Araip.UVI0L, Araip.UW84M, Araip.UXU3M, Araip.UZ11J, Araip.UZ5UV, Araip.V0H1H, Araip.V0HZZ, Araip.V16E1, Araip.V1J0I, Araip.V1Q2V, Araip.V26H1,
Araip.V2KQZ, Araip.V3GZS, Araip.V3W18, Araip.V4GI4, Araip.V4JL2, Araip.V4ZAL, Araip.V50JD, Araip.V58M8, Araip.V5K6E, Araip.V5L9U, Araip.V6D67, Araip.V6G7T, Araip.V6GJM, Araip.V6H5L, Araip.V76V7, Araip.V79U1, Araip.V7N5L, Araip.V8EYX, Araip.V8S0S, Araip.V9KXJ, Araip.V9W0G, Araip.VAG6I, Araip.VBU78, Araip.VC3KW, Araip.VC85Q,
Araip.VD6LN, Araip.VFJ4E, Araip.VFX6B, Araip.VG0H6, Araip.VG1UA, Araip.VGJ9R, Araip.VI2BV, Araip.VIS2N, Araip.VK5KG, Araip.VK6J8, Araip.VL1E0, Araip.VM3AJ, Araip.VN0A4, Araip.VRW97, Araip.VU14U, Araip.VU25P, Araip.VU7AW, Araip.VV00M, Araip.VX19D, Araip.VXC67, Araip.VXN6M, Araip.VZ2HX, Araip.W254S, Araip.W26DM, Araip.W27SB,
Araip.W29IV, Araip.W2CG9, Araip.W4GJ9, Araip.W6JMB, Araip.W7FB6, Araip.W7GWX, Araip.W7HLW, Araip.W7WNB, Araip.W8KP6, Araip.WBA01, Araip.WC0WL, Araip.WD04T, Araip.WD1BB, Araip.WDW4R, Araip.WEQ20, Araip.WG7BV, Araip.WG7RT, Araip.WH1S2, Araip.WHA26, Araip.WI0CI, Araip.WI0MN, Araip.WI3Y7, Araip.WIG6Z, Araip.WIQ15, Araip.WIW54,
Araip.WJ0C8, Araip.WJ7G8, Araip.WNB2K, Araip.WP1GX, Araip.WP23I, Araip.WQ8S5, Araip.WRX66, Araip.WST9W, Araip.WVI7F, Araip.WXN4V, Araip.WYM3Y, Araip.X01H9, Araip.X0B2V, Araip.X0TV2, Araip.X11II, Araip.X1JSV, Araip.X1QQ9, Araip.X23RY, Araip.X2SF3, Araip.X333R, Araip.X39YD, Araip.X3G2G, Araip.X3I39, Araip.X3MVE, Araip.X56U4,
Araip.X57F0, Araip.X5DDA, Araip.X66EN, Araip.X6SR4, Araip.X6TNY, Araip.X7MTU, Araip.X7TAK, Araip.X7U4U, Araip.X8JMI, Araip.XA53R, Araip.XAE7K, Araip.XC3K1, Araip.XE5UF, Araip.XF60E, Araip.XF6FZ, Araip.XFU2L, Araip.XFX9Y, Araip.XG1IC, Araip.XG71D, Araip.XI1X3, Araip.XI66D, Araip.XK813, Araip.XKV3V, Araip.XL42X, Araip.XLS0G,
Araip.XMF43, Araip.XMN4H, Araip.XNA67, Araip.XNB4Q, Araip.XNS5U, Araip.XQ4ME, Araip.XQM2B, Araip.XR2D0, Araip.XS0ZK, Araip.XTB20, Araip.XVM77, Araip.XW114, Araip.XWP9M, Araip.XX55I, Araip.Y1P53, Araip.Y1R86, Araip.Y205N, Araip.Y28CH, Araip.Y2CBU, Araip.Y2DWL, Araip.Y2KG3, Araip.Y2SW3, Araip.Y2UYT, Araip.Y2XWI, Araip.Y339H,
Araip.Y3QPL, Araip.Y52PP, Araip.Y6GWP, Araip.Y6HJP, Araip.Y6RSY, Araip.Y6U3P, Araip.Y70EN, Araip.Y79HX, Araip.Y89NJ, Araip.Y8EUA, Araip.Y8F40, Araip.Y9HHS, Araip.Y9RQ5, Araip.Y9YMZ, Araip.YA4KW, Araip.YAU7R, Araip.YC14V, Araip.YC2IS, Araip.YC3W8, Araip.YD1CM, Araip.YJ4K8, Araip.YJ85H, Araip.YPA63, Araip.YPX45, Araip.YQ2D2,
Araip.YR4E4, Araip.YRP9S, Araip.YS8SJ, Araip.YVV3P, Araip.Z05PC, Araip.Z0NRH, Araip.Z0XTB, Araip.Z1KYK, Araip.Z21UF, Araip.Z2Q5C, Araip.Z2S9D, Araip.Z3NJW, Araip.Z5333, Araip.Z54HF, Araip.Z69I3, Araip.Z6Y6I, Araip.Z8I6B, Araip.Z8JVD, Araip.Z9C4Z, Araip.Z9FN3, Araip.ZA5MN, Araip.ZAU4K, Araip.ZB391, Araip.ZBY9B, Araip.ZCQ9K,
Araip.ZDT3L, Araip.ZEF7Z, Araip.ZG28U, Araip.ZHE0C, Araip.ZIQ8D, Araip.ZJW0F, Araip.ZK9JP, Araip.ZL8H3, Araip.ZND2G, Araip.ZPE48, Araip.ZQ3CB, Araip.ZQ4WS, Araip.ZSL68, Araip.ZSU41, Araip.ZTM5E, Araip.ZUH2K, Araip.ZX2QX
